# Protein modification > phosphorylation > TKL protein kinase superfamily > protein kinase (LysM)

Organism: Lolium perenne
Source: MapMan bin assignment (PLAZA 5.0)

Genes assigned to this bin (8):
- V3.Lp_chr3_0G11908
- V3.Lp_chr3_0G17370
- V3.Lp_chr4_0G15438
- V3.Lp_chr4_0G29476
- V3.Lp_chr6_0G13556
- V3.Lp_chr6_0G19278
- V3.Lp_chr6_0G6030
- V3.Lp_chr7_0.1G4168

Identifier: 18.4.1.21
Parent bin: Protein modification > phosphorylation > TKL protein kinase superfamily
